(R)-pantothenate biosynthesis in Massariosphaeria phaeospora

Class: Cofactor biosynthesis. Proteins placed by automatic annotation (unreviewed entries).

Sub-pathway: (R)-pantoate from 3-methyl-2-oxobutanoate
Step 1 of 2: 3-methyl-2-oxobutanoate hydroxymethyltransferase (EC 2.1.2.11). Genes: BDV95DRAFT_487821 (A0A7C8I9W8)
  (6R)-5,10-methylene-5,6,7,8-tetrahydrofolate + 3-methyl-2-oxobutanoate + H2O = 2-dehydropantoate + (6S)-5,6,7,8-tetrahydrofolate [RHEA:11824]

Sub-pathway: (R)-pantothenate from (R)-pantoate and beta-alanine
Step 1 of 1: pantoate--beta-alanine ligase (AMP-forming) (EC 6.3.2.1). Genes: BDV95DRAFT_604872 (A0A7C8MRP1)
  (R)-pantoate + beta-alanine + ATP = (R)-pantothenate + AMP + diphosphate + H(+) [RHEA:10912]
